Path2Models BMID000000141089: One carbon pool by folate
Organism: Pyrobaculum neutrophilum (strain DSM 2338 / JCM 9278 / V24Sta)
14 reactions and 9 genes.
The model assigns no subsystems; reactions are grouped by the KEGG pathway of their KEGG reaction, so a group may be only a fragment of its pathway. Arrows are two-way because the pipeline did not curate directions.

- H(+) + (6R)-5,10-methylenetetrahydrofolate + dUMP + NADPH <=> dTMP + NADP(+) + (6S)-5,6,7,8-tetrahydrofolate in the intracellular. 5,10-methylenetetrahydrofolate,NADPH:dUMP C-methyltransferase (EC 2.1.1.148), encoded by TNEU_RS03855 [Tneu_0769].
- (6R)-5,10-methylenetetrahydrofolate + dUMP <=> dTMP + dihydrofolate(2-) in the intracellular. 5,10-Methylenetetrahydrofolate:dUMP C-methyltransferase (EC 2.1.1.45), encoded by TNEU_RS03675 [Tneu_0735].
- (6R)-5,10-methylenetetrahydrofolate + NADP(+) <=> (6R)-5,10-methenyltetrahydrofolate + NADPH in the intracellular. 5,10-methylenetetrahydrofolate:NADP+ oxidoreductase (EC 1.5.1.5), encoded by TNEU_RS09650 [Tneu_1909].
- H2O + N(1)-(5-phospho-D-ribosyl)glycinamide(1-) + (6R)-5,10-methenyltetrahydrofolate <=> 2 H(+) + N(2)-formyl-N(1)-(5-phospho-D-ribosyl)glycinamide(2-) + (6S)-5,6,7,8-tetrahydrofolate in the intracellular. R04326 (EC 2.1.2.2), encoded by purN [Tneu_1910].
- H(+) + N(2)-formyl-N(1)-(5-phospho-D-ribosyl)glycinamide(2-) + (6S)-5,6,7,8-tetrahydrofolate <=> 10-formyltetrahydrofolate(2-) + N(1)-(5-phospho-D-ribosyl)glycinamide(1-) in the intracellular. 10-Formyltetrahydrofolate:5'-phosphoribosylglycinamide formyltransferase (EC 2.1.2.2), encoded by purN [Tneu_1910].
- H2O + (6R)-5,10-methenyltetrahydrofolate <=> H(+) + 10-formyltetrahydrofolate(2-) in the intracellular. 5,10-Methenyltetrahydrofolate 5-hydrolase (decyclizing) (EC 3.5.4.9, 6.3.4.3), encoded by TNEU_RS09650 [Tneu_1909].
- 10-formyltetrahydrofolate(2-) + 5-amino-1-(5-phospho-D-ribosyl)imidazole-4-carboxamide(2-) <=> 5-formamido-1-(5-phospho-D-ribosyl)imidazole-4-carboxamide(2-) + (6S)-5,6,7,8-tetrahydrofolate in the intracellular. 10-Formyltetrahydrofolate:5'-phosphoribosyl-5-amino-4-imidazolecarboxamide formyltransferase (EC 2.1.2.3), encoded by TNEU_RS09700 [Tneu_1918] or TNEU_RS09705 [Tneu_1919] or purN [Tneu_1910].
- (6R)-5,10-methylenetetrahydrofolate + H2O + glycine <=> L-serine + (6S)-5,6,7,8-tetrahydrofolate in the intracellular. 5,10-Methylenetetrahydrofolate:glycine hydroxymethyltransferase (EC 2.1.2.1), encoded by glyA [Tneu_0045].
- L-methionine zwitterion + (6S)-5,6,7,8-tetrahydrofolate <=> homocysteine zwitterion + 5-methyltetrahydrofolate(2-) in the intracellular. 5-Methyltetrahydrofolate:L-homocysteine S-methyltransferase (EC 2.1.1.13, 2.1.1.14), encoded by TNEU_RS04735 [Tneu_0945].
- D-alanine zwitterion + (6R)-5,10-methylenetetrahydrofolate + H2O <=> 2-methylserine zwitterion + (6S)-5,6,7,8-tetrahydrofolate in the intracellular. 5,10-Methylenetetrahydrofolate:D-alanine 2-hydroxymethyltransferase (EC 2.1.2.7), encoded by glyA [Tneu_0045].
- NH4(+) + dihydrolipoylprotein + (6R)-5,10-methylenetetrahydrofolate <=> (6S)-5,6,7,8-tetrahydrofolate + S(8)-aminomethyldihydrolipoylprotein in the intracellular. S-aminomethyldihydrolipoylprotein:(6S)-tetrahydrofolate aminomethyltransferase (ammonia-forming) (EC 2.1.2.10), encoded by glyA [Tneu_0045].
- ATP + formate + (6S)-5,6,7,8-tetrahydrofolate <=> 10-formyltetrahydrofolate(2-) + ADP + phosphate in the intracellular. Formate:tetrahydrofolate ligase (ADP-forming) (EC 3.5.4.9, 6.3.4.3), encoded by purN [Tneu_1910].
- H(+) + ATP + 5-Formyltetrahydrofolate <=> H(+) + (6R)-5,10-methenyltetrahydrofolate + ADP + phosphate in the intracellular. 5-Formyltetrahydrofolate cyclo-ligase (ADP-forming) (EC 6.3.3.2), encoded by TNEU_RS09515 [Tneu_1882].
- (6R)-5,10-methylenetetrahydrofolate + NAD(+) <=> NADH(2-) + (6R)-5,10-methenyltetrahydrofolate in the intracellular. 5,10-methylenetetrahydrofolate:NAD+ oxidoreductase (EC 1.5.1.15, 1.5.1.5), encoded by TNEU_RS09650 [Tneu_1909].

Genes: purN, TNEU_RS03855, TNEU_RS03675, glyA, TNEU_RS09650, TNEU_RS09515, TNEU_RS04735, TNEU_RS09700, TNEU_RS09705